One subsystem of AGORA2 Streptococcus infantarius subsp infantarius CJ18, a genome-scale metabolic model of Streptococcus infantarius subsp infantarius CJ18, version 2.01: 15 reactions and 11 genes.

reaction | equation | compartment | EC | gene rule | PMID
S-Adenosyl-L-methionine:zymosterol C-methyltransferase | S-Adenosyl-L-methionine + zymosterol <-> S-Adenosyl-L-homocysteine + Fecosterol + proton | cytosol | - | WP_014334852.1 or SINF_RS05770 | -
S-Adenosyl-L-methionine: Cycloartenol Methyltransferase | S-Adenosyl-L-methionine + Cycloartenol <-> 24-Methylenecycloartanol + S-Adenosyl-L-homocysteine + proton | cytosol | - | SINF_RS05770 or WP_014334852.1 | -
hydroxycinnamoyl-CoA:anthocyanidin 3,5-diglucoside 5-O-glucoside-6-O-hydroxycinnamoyltransferase | Caffeoyl-CoA + Pelargonidin 3,5-di-beta-D-glucoside <-> Coenzyme A + proton + Pelargonidin 3-glucoside 5-caffeoylglucoside | cytosol | - | SINF_RS07605 | -
hydroxycinnamoyl-CoA:anthocyanidin 3,5-diglucoside 5-O-glucoside-6-O-hydroxycinnamoyltransferase | Caffeoyl-CoA + Delphinidin 3,5-diglucoside <-> Coenzyme A + Delphinidin 3-glucoside 5-caffoyl-glucoside + proton | cytosol | - | SINF_RS07605 | -
hydroxycinnamoyl-CoA:anthocyanidin 3,5-diglucoside 5-O-glucoside-6-O-hydroxycinnamoyltransferase | 4-coumaroyl-CoA(4-) + Pelargonidin 3,5-di-beta-D-glucoside <-> Pelargonidin 3-O-beta-D-glucoside 5-O-(6-coumaroyl-beta-D-glucoside) + Coenzyme A | cytosol | - | SINF_RS07605 | -
hydroxycinnamoyl-CoA:anthocyanidin 3,5-diglucoside 5-O-glucoside-6-O-hydroxycinnamoyltransferase | 4-coumaroyl-CoA(4-) + Delphinidin 3,5-diglucoside <-> Delphinidin 3-O-beta-D-glucoside 5-O-(6-coumaroyl-beta-D-glucoside) + Coenzyme A | cytosol | - | SINF_RS07605 | -
hydroxycinnamoyl-CoA:anthocyanidin 3,5-diglucoside 5-O-glucoside-6-O-hydroxycinnamoyltransferase | Caffeoyl-CoA + Cyanin <-> Cyanidin 3-glucoside 5-caffeoylglucoside + Coenzyme A + proton | cytosol | - | SINF_RS07605 | -
hydroxycinnamoyl-CoA:anthocyanidin 3,5-diglucoside 5-O-glucoside-6-O-hydroxycinnamoyltransferase | 4-coumaroyl-CoA(4-) + Cyanin <-> Cyanidin 3-O-beta-D-glucoside 5-O-(6-coumaroyl-beta-D-glucoside) + Coenzyme A | cytosol | - | SINF_RS07605 | -
(R)-mandelate:NAD+ 2-oxidoreductase | Nicotinamide adenine dinucleotide + (R)-Mandelate <-> Benzoylformate + proton + Nicotinamide adenine dinucleotide - reduced | cytosol | - | SINF_RS05125 or WP_014334770.1 | -
(R)-(+)-Citronellal:NAD+ Oxidoreductase | Water + Nicotinamide adenine dinucleotide + (R)-(+)-Citronellal <-> Citronellate + 2 proton + Nicotinamide adenine dinucleotide - reduced | cytosol | - | SINF_RS05125 or WP_014334770.1 | -
(S)-(-)-Citronellal:NAD+ Oxidoreductase | Water + Nicotinamide adenine dinucleotide + (S)-3,7-Dimethyloct-6-enal <-> Citronellate + 2 proton + Nicotinamide adenine dinucleotide - reduced | cytosol | - | SINF_RS05125 or WP_014334770.1 | -
thiomorpholine-3-carboxylate:NADP+ 5,6-oxidoreductase | Nicotinamide adenine dinucleotide phosphate + Thiomorpholine 3-carboxylate <-> 3,4-Dehydrothiomorpholine-3-carboxylate + proton + Nicotinamide adenine dinucleotide phosphate - reduced | cytosol | - | I6H76_RS04540 | -
thiomorpholine-3-carboxylate:NAD+ 5,6-oxidoreductase | Nicotinamide adenine dinucleotide + Thiomorpholine 3-carboxylate <-> 3,4-Dehydrothiomorpholine-3-carboxylate + proton + Nicotinamide adenine dinucleotide - reduced | cytosol | - | I6H76_RS04540 | -
violaxanthin-neoxanthin isomerase (epoxide-opening) | Violaxanthin <-> Neoxanthin | cytosol | - | I6H76_RS02860 or WP_014335047.1 or WP_006532038.1 or SINF_RS02985 or I6H76_RS04255 | -
violaxanthin-neoxanthin isomerase (epoxide-opening) | 9-cis-Neoxanthin <-> 9-cis-Violaxanthin | cytosol | - | I6H76_RS02860 or WP_006532038.1 or WP_014335047.1 or SINF_RS02985 or I6H76_RS04255 | -

Subsystem: Flavonoid, isoflavonoid, and polyphenol metabolism